A KEGG organism pathway
Organism: Panthera uncia (snow leopard) (Eukaryotes > Animals > Mammals > Carnivora)
The steps and any description are KEGG's general ones. This genome's genes are matched to them by orthology.

## Interactions and regulation (reference wiring, genes placed by orthology)
- TLR4/125923764 [TLR2] activates MYD88.
- TLR4/125923764 [TLR2] indirectly activates NOS2.
- MYD88 activates IRAK1/IRAK4.
- IRAK1/IRAK4 activates TRAF6.
- TRAF6 activates the complex of TAB1/TAB2 + MAP3K7.
- The complex of TAB1/TAB2 + MAP3K7 indirectly phosphorylates NFKBIB/NFKBIA/125911398 [NFKBIB].
- NFKBIB/NFKBIA/125911398 [NFKBIB] dissociates from NFKB1/RELA.
- NFKB1/RELA induces expression of IL1A, IL1B, IL12A/IL12B and TNF.
- NOS2 activates Nitric oxide.
- IL4 indirectly inhibits NOS2.
- 125916760 [IL10]/125916763 [IL10] indirectly inhibits NOS2.
- 125916839 [C3] binds CR1L.
- CR1L indirectly activates PTGS2.
- PTGS2 activates Prostaglandin E2.
- 125916839 [C3] binds ITGAM/ITGB2.
- ITGAM/ITGB2 indirectly activates PTGS2.
- TGFB1/TGFB2/TGFB3 indirectly inhibits NOS2.
- 125912148 [FCGR1A]/125925566 [FCGR3] indirectly activates MAPK12 group (MAPK12, MAPK11, MAPK13, MAPK14) and PTGS2.
- MAPK12 group induces expression of NOS2 and IL12A/IL12B.
- EEF1A2 group (EEF1A2, 125912969 [EEF1A], 125919426 [EEF1A], 125924557 [EEF1A], 125928534 [EEF1A]) activates 125918213 [PTPN6]/125918219 [PTPN6].
- 125918213 [PTPN6]/125918219 [PTPN6] inhibits MAPK1/MAPK3 and JAK1/JAK2 by dephosphorylation.
- MAPK1/MAPK3 activates ELK1 and JUN by phosphorylation.
- ELK1 induces expression of FOS.
- JAK1/JAK2 activates STAT1 by phosphorylation.
- STAT1 induces expression of NOS2, IL12A/IL12B and 125938154 [MHC2] group (125938154 [MHC2], 125938382 [MHC2], 125938383 [MHC2], 125938384 [MHC2], 125938386 [MHC2], 125938388 [MHC2], 125938395 [MHC2], 125938398 [MHC2], 125938399 [MHC2], 125938400 [MHC2]).
- N-Acylsphingosine inhibits PRKCB.
- N-Acylsphingosine indirectly inhibits MAPK1/MAPK3.
- PRKCB activates the complex of NCF2 + NCF4 + NCF1.
- PRKCB activates MAPK1/MAPK3 by phosphorylation.
- The complex of NCF2 + NCF4 + NCF1 dissociates from the complex of CYBB + 125916509 [CYBA].
- IFNG binds the complex of IFNGR1 + IFNGR2.
- The complex of IFNGR1 + IFNGR2 binds JAK1/JAK2.
- The complex of IFNGR1 + IFNGR2 indirectly induces expression of MARCKSL1.

## Genes
- NFKB1 (125923687): nuclear factor NF-kappa-B p105 subunit isoform X1 [K02580]
- 125911398: LOW QUALITY PROTEIN: NF-kappa-B inhibitor beta-like [K02581]
- NFKBIB (125915462): NF-kappa-B inhibitor beta isoform X1 [K02581]
- TNF (125938466): tumor necrosis factor [K03156]
- TRAF6 (125934537): TNF receptor-associated factor 6 [K03175; EC 2.3.2.27]
- 125912969: elongation factor 1-alpha, somatic form-like [K03231]
- 125919426: elongation factor 1-alpha 1-like [K03231]
- 125924557: elongation factor 1-alpha 1 [K03231]
- 125928534: elongation factor 1-alpha, oocyte form-like [K03231]
- EEF1A2 (125936409): elongation factor 1-alpha 2 [K03231]
- 125916839: complement C3-like [K03990]
- CR1L (125925340): complement component receptor 1-like protein [K04011]
- MAPK1 (125914884): mitogen-activated protein kinase 1 isoform X1 [K04371; EC 2.7.11.24]
- MAPK3 (125928028): mitogen-activated protein kinase 3 isoform X1 [K04371; EC 2.7.11.24]
- ELK1 (125931642): ETS domain-containing protein Elk-1 [K04375]
- FOS (125909334): protein c-Fos [K04379]
- IL1A (125937435): interleukin-1 alpha isoform X1 [K04383]
- TAB1 (125919627): TAK1-binding protein 1 [K04403]
- TAB2 (125938017): TAK1-binding protein 2 [K04404]
- MAP3K7 (125938695): mitogen-activated protein kinase kinase kinase 7 isoform X1 [K04427; EC 2.7.11.25]
- MAPK12 (125919741): mitogen-activated protein kinase 12 [K04441; EC 2.7.11.24]
- MAPK11 (125919935): mitogen-activated protein kinase 11 [K04441; EC 2.7.11.24]
- MAPK13 (125937867): mitogen-activated protein kinase 13 [K04441; EC 2.7.11.24]
- MAPK14 (125937868): mitogen-activated protein kinase 14 isoform X1 [K04441; EC 2.7.11.24]
- JAK2 (125931060): tyrosine-protein kinase JAK2 isoform X1 [K04447; EC 2.7.10.2]
- JUN (125912547): transcription factor Jun [K04448]
- IL1B (125937410): interleukin-1 beta isoform X1 [K04519]
- IFNG (125919316): interferon gamma [K04687]
- MYD88 (125921434): myeloid differentiation primary response protein MyD88 [K04729]
- IRAK1 (125932080): interleukin-1 receptor-associated kinase 1 [K04730; EC 2.7.11.1]
- IRAK4 (125918985): interleukin-1 receptor-associated kinase 4 [K04733; EC 2.7.11.1]
- NFKBIA (125909567): NF-kappa-B inhibitor alpha [K04734]
- RELA (125912163): transcription factor p65 [K04735]
- IFNGR1 (125938948): interferon gamma receptor 1 [K05132]
- IFNGR2 (125921709): interferon gamma receptor 2 [K05133]
- IL12A (125921200): interleukin-12 subunit alpha [K05406]
- IL12B (125934482): interleukin-12 subunit beta [K05425]
- IL4 (125935484): interleukin-4 [K05430]
- 125916760: interleukin-10 isoform X1 [K05443]
- 125916763: interleukin-10 isoform X1 [K05443]
- 125918213: tyrosine-protein phosphatase non-receptor type 6 [K05697; EC 3.1.3.48]
- 125918219: tyrosine-protein phosphatase non-receptor type 6 [K05697; EC 3.1.3.48]
- ITGB1 (125918681): integrin beta-1 isoform X1 [K05719]
- ITGAM (125928124): integrin alpha-M isoform X1 [K06461]
- 125925566: low affinity immunoglobulin gamma Fc region receptor III-A isoform X1 [K06463]
- ITGB2 (125920659): integrin beta-2 [K06464]
- ITGA4 (125911511): integrin alpha-4 isoform X1 [K06483]
- 125912148: LOW QUALITY PROTEIN: high affinity immunoglobulin gamma Fc receptor I-like [K06498]
- 125938154: HLA class II histocompatibility antigen, DR alpha chain-like [K06752]
- 125938382: HLA class II histocompatibility antigen, DP beta 1 chain-like [K06752]
- 125938383: HLA class II histocompatibility antigen, DP alpha 1 chain [K06752]
- 125938384: LOW QUALITY PROTEIN: HLA class II histocompatibility antigen, DO alpha chain [K06752]
- 125938386: HLA class II histocompatibility antigen, DM alpha chain isoform X1 [K06752]
- 125938388: HLA class II histocompatibility antigen, DM beta chain [K06752]
- 125938395: HLA class II histocompatibility antigen, DO beta chain-like isoform X1 [K06752]
- 125938398: DLA class II histocompatibility antigen, DR-1 beta chain isoform X1 [K06752]
- 125938399: DLA class II histocompatibility antigen, DR-1 beta chain-like isoform X1 [K06752]
- 125938400: HLA class II histocompatibility antigen, DR alpha chain [K06752]
- 125916509: cytochrome b-245 light chain isoform X1 [K08009]
- NCF2 (125925239): neutrophil cytosol factor 2 [K08010]
- NCF1 (125928167): neutrophil cytosol factor 1 isoform X1 [K08011]
- NCF4 (125919557): neutrophil cytosol factor 4 [K08012]
- 125923764: toll-like receptor 2 [K10159]
- TLR4 (125920696): toll-like receptor 4 isoform X1 [K10160]
- JAK1 (125913423): tyrosine-protein kinase JAK1 [K11217; EC 2.7.10.2]
- STAT1 (125911435): signal transducer and activator of transcription 1-alpha/beta [K11220]
- PTGS2 (125925212): prostaglandin G/H synthase 2 [K11987; EC 1.14.99.1]
- NOS2 (125927474): nitric oxide synthase, inducible [K13241; EC 1.14.13.39]
- TGFB1 (125915432): transforming growth factor beta-1 proprotein isoform X1 [K13375]
- TGFB2 (125925521): transforming growth factor beta-2 proprotein isoform X1 [K13376]
- TGFB3 (125908676): transforming growth factor beta-3 proprotein [K13377]
- MARCKSL1 (125912824): MARCKS-related protein [K13536]
- PRKCB (125927972): protein kinase C beta type isoform X1 [K19662; EC 2.7.11.13]
- CYBB (125931598): cytochrome b-245 heavy chain [K21421; EC 1.-.-.-]

Name of this pathway: Leishmaniasis - Panthera uncia (snow leopard)
KEGG pathway puc05140
Class: Human Diseases > Infectious disease: parasitic
